D-ribose degradation in Sphaerotilus natans subsp. natans DSM 6575

Class: Carbohydrate metabolism. Proteins placed by automatic annotation (unreviewed entries).

Sub-pathway: D-ribose 5-phosphate from beta-D-ribopyranose
Step 2 of 2: ribokinase (EC 2.7.1.15). Genes: rbsK (X805_38840, A0A059KGF2)
  D-ribose + ATP = D-ribose 5-phosphate + ADP + H(+) [RHEA:13697]
